EMBL GEMs Sinosporangium album CPCC 201354: Methylglyoxal Metabolism
Organism: Sinosporangium album CPCC 201354
3 reactions and 7 genes.
The model file names no subsystems; reactions are grouped by the subsystem or pathway that their identifiers have in BiGG, VMH, KEGG or MetaCyc, so a group may be only a fragment of its pathway.

reaction | equation | compartment | EC | gene rule | PMID
Hydroxyacylglutathione hydrolase | H2O + (R)-S-Lactoylglutathione => Reduced glutathione + H+ + D-Lactate | cytosol | 3.1.2.6 | WP_093172574.1 or WP_093174689.1 | -
Methylglyoxal synthase | Dihydroxyacetone phosphate => Methylglyoxal + Phosphate | cytosol | 4.2.3.3 | WP_093167245.1 (can also be spontaneous) | -
Aldose reductase (methylglyoxal) | H+ + Methylglyoxal + NADPH => Acetol + NADP+ | cytosol | 1.1.1.- | WP_093167413.1 or WP_093170758.1 or WP_093171939.1 or WP_093174592.1 | -

Genes: WP_093167413.1, WP_093170758.1, WP_093171939.1, WP_093174592.1, WP_093172574.1, WP_093174689.1, WP_093167245.1